A KEGG organism pathway
Organism: Mycolicibacterium flavescens (Prokaryotes > Bacteria > Actinomycetota > Mycolicibacterium)
Derived from the reference map by orthology, which does not show that the pathway is active here.

Reaction sequence 1
1) Acetyl-CoA + Oxaloacetate <=> Citrate. Citrate + CoA <=> Acetyl-CoA + H2O + Oxaloacetate (R00351, EC 2.3.3.1). Catalysed by citrate synthase: citA (NCTC10271_00738), gltA2 (NCTC10271_00741).
2) Citrate <=> Isocitrate. Citrate <=> cis-Aconitate + H2O (R01325, EC 4.2.1.3). Catalysed by aconitate hydratase: acnA (NCTC10271_02826). Then: Isocitrate <=> cis-Aconitate + H2O (R01900, EC 4.2.1.3). Catalysed by aconitate hydratase: acnA. Alternatively: Citrate <=> Isocitrate (R01324, EC 4.2.1.3). Catalysed by aconitate hydratase: acnA.
3) Isocitrate => 2-Oxoglutarate. Isocitrate + NADP+ <=> Oxalosuccinate + NADPH + H+ (R01899, EC 1.1.1.42). Catalysed by isocitrate dehydrogenase: icd (NCTC10271_03958). Then: Oxalosuccinate <=> 2-Oxoglutarate + CO2 (R00268, EC 1.1.1.42). Catalysed by isocitrate dehydrogenase: icd. Alternatively: Isocitrate + NADP+ <=> 2-Oxoglutarate + CO2 + NADPH + H+ (R00267, EC 1.1.1.42). Catalysed by isocitrate dehydrogenase: icd.
4) 2-Oxoglutarate + Enzyme N6-(lipoyl)lysine => [Dihydrolipoyllysine-residue succinyltransferase] S-succinyldihydrolipoyllysine. 2-Oxoglutarate + Thiamin diphosphate <=> 3-Carboxy-1-hydroxypropyl-ThPP + CO2 (R00621, EC 1.2.4.2). Catalysed by multifunctional 2-oxoglutarate metabolism enzyme: kgd (NCTC10271_01260). Then: 3-Carboxy-1-hydroxypropyl-ThPP + Enzyme N6-(lipoyl)lysine <=> [Dihydrolipoyllysine-residue succinyltransferase] S-succinyldihydrolipoyllysine + Thiamin diphosphate (R03316, EC 1.2.4.2). Catalysed by multifunctional 2-oxoglutarate metabolism enzyme: kgd. Alternatively: 2-Oxoglutarate + Enzyme N6-(lipoyl)lysine <=> [Dihydrolipoyllysine-residue succinyltransferase] S-succinyldihydrolipoyllysine + CO2 (R01700, EC 1.2.4.2). Catalysed by multifunctional 2-oxoglutarate metabolism enzyme: kgd.
5) [Dihydrolipoyllysine-residue succinyltransferase] S-succinyldihydrolipoyllysine <=> Succinyl-CoA + Enzyme N6-(dihydrolipoyl)lysine. Succinyl-CoA + Enzyme N6-(dihydrolipoyl)lysine <=> CoA + [Dihydrolipoyllysine-residue succinyltransferase] S-succinyldihydrolipoyllysine (R02570, EC 2.3.1.61). Catalysed by multifunctional 2-oxoglutarate metabolism enzyme: kgd.
6) Enzyme N6-(dihydrolipoyl)lysine <=> Enzyme N6-(lipoyl)lysine. Enzyme N6-(dihydrolipoyl)lysine + NAD+ <=> Enzyme N6-(lipoyl)lysine + NADH + H+ (R07618, EC 1.8.1.4). Catalysed by dihydrolipoyl dehydrogenase: lpd (NCTC10271_04514).
Alternative to steps 4-5: 2-Oxoglutarate <=> Succinyl-CoA. 2 Reduced ferredoxin + Succinyl-CoA + CO2 + 2 H+ <=> 2 Oxidized ferredoxin + 2-Oxoglutarate + CoA (R01197, EC 1.2.7.11, 1.2.7.3). Catalysed by 2-oxoglutarate/2-oxoacid ferredoxin oxidoreductase subunit alpha: NCTC10271_01689; 2-oxoglutarate/2-oxoacid ferredoxin oxidoreductase subunit beta: NCTC10271_01690.
7) Succinyl-CoA <=> Succinate. ATP + Succinate + CoA <=> ADP + Orthophosphate + Succinyl-CoA (R00405, EC 6.2.1.5). Catalysed by succinyl-CoA synthetase alpha subunit: sucD (NCTC10271_00894); succinyl-CoA synthetase beta subunit: sucC (NCTC10271_00893).
8) Succinate <=> Fumarate. Quinone + Succinate <=> Hydroquinone + Fumarate (R02164, EC 1.3.5.1). Catalysed by succinate dehydrogenase flavoprotein subunit: sdhA_2 (NCTC10271_04857), frdA (NCTC10271_05032), sdhA_1 (NCTC10271_03940); succinate dehydrogenase iron-sulfur subunit: frdB (NCTC10271_04858), sdhB (NCTC10271_03941); succinate dehydrogenase cytochrome b subunit: NCTC10271_03938; succinate dehydrogenase membrane anchor subunit: NCTC10271_03939.
9) Fumarate <=> (S)-Malate. (S)-Malate <=> Fumarate + H2O (R01082, EC 4.2.1.2). Catalysed by fumarate hydratase, class II: fumC (NCTC10271_01095).
10) (S)-Malate => Oxaloacetate. (S)-Malate + NAD+ <=> Oxaloacetate + NADH + H+ (R00342, EC 1.1.1.37). Catalysed by malate dehydrogenase: mdh (NCTC10271_01256). Alternatively: (S)-Malate + Quinone <=> Oxaloacetate + Hydroquinone (R00361, EC 1.1.5.4). Catalysed by malate dehydrogenase (quinone): mqo (NCTC10271_03221).

Reaction sequence 2
1) Pyruvate + Thiamin diphosphate => 2-(alpha-Hydroxyethyl)thiamine diphosphate. Pyruvate + Thiamin diphosphate <=> 2-(alpha-Hydroxyethyl)thiamine diphosphate + CO2 (R00014, EC 1.2.4.1). Catalysed by pyruvate dehydrogenase E1 component: aceE (NCTC10271_01903).
2) 2-(alpha-Hydroxyethyl)thiamine diphosphate + Enzyme N6-(lipoyl)lysine <=> [Dihydrolipoyllysine-residue acetyltransferase] S-acetyldihydrolipoyllysine + Thiamin diphosphate (R03270, EC 1.2.4.1). Catalysed by pyruvate dehydrogenase E1 component: aceE.
3) [Dihydrolipoyllysine-residue acetyltransferase] S-acetyldihydrolipoyllysine <=> Acetyl-CoA + Enzyme N6-(dihydrolipoyl)lysine. Acetyl-CoA + Enzyme N6-(dihydrolipoyl)lysine <=> CoA + [Dihydrolipoyllysine-residue acetyltransferase] S-acetyldihydrolipoyllysine (R02569, EC 2.3.1.12). Catalysed by pyruvate dehydrogenase E2 component (dihydrolipoyllysine-residue acetyltransferase): dlaT (NCTC10271_01975).
Alternative to steps 1-3: Pyruvate => Acetyl-CoA. Pyruvate + CoA + NAD+ <=> Acetyl-CoA + CO2 + NADH + H+ (R00209, EC 1.2.1.104). Catalysed by pyruvate dehydrogenase E1 component: aceE; dihydrolipoyl dehydrogenase: lpd; pyruvate dehydrogenase E2 component (dihydrolipoyllysine-residue acetyltransferase): dlaT. Alternatively: 2 Reduced ferredoxin + Acetyl-CoA + CO2 + 2 H+ <=> 2 Oxidized ferredoxin + Pyruvate + CoA (R01196, EC 1.2.7.11). Catalysed by 2-oxoglutarate/2-oxoacid ferredoxin oxidoreductase subunit alpha: NCTC10271_01689; 2-oxoglutarate/2-oxoacid ferredoxin oxidoreductase subunit beta: NCTC10271_01690.
4) Enzyme N6-(dihydrolipoyl)lysine <=> Enzyme N6-(lipoyl)lysine. Reaction R07618 (lpd), as in step 6 of reaction sequence 1.

Further reactions
Oxaloacetate => Phosphoenolpyruvate. GTP + Oxaloacetate <=> GDP + Phosphoenolpyruvate + CO2 (R00431, EC 4.1.1.32). Catalysed by phosphoenolpyruvate carboxykinase (GTP): pckG (NCTC10271_04917).
Oxaloacetate => Phosphoenolpyruvate. ITP + Oxaloacetate <=> IDP + Phosphoenolpyruvate + CO2 (R00726, EC 4.1.1.32). Catalysed by phosphoenolpyruvate carboxykinase (GTP): pckG.
Pyruvate => Oxaloacetate. ATP + Pyruvate + HCO3- <=> ADP + Orthophosphate + Oxaloacetate (R00344, EC 6.4.1.1). Catalysed by pyruvate carboxylase: cfiB (NCTC10271_03380).

Name of this pathway: Citrate cycle (TCA cycle) - Mycolicibacterium flavescens
KEGG pathway mflv00020
Class: Metabolism > Carbohydrate metabolism

Modules complete in this genome
Citrate cycle, first carbon oxidation, oxaloacetate => 2-oxoglutarate (M00010)
Citrate cycle, second carbon oxidation, 2-oxoglutarate => oxaloacetate (M00011)
Gluconeogenesis, oxaloacetate => fructose-6P (M00003)
Citrate cycle (TCA cycle, Krebs cycle) (M00009)
Pyruvate oxidation, pyruvate => acetyl-CoA (M00307)
